Fatty Acid Metabolism in Methyloprofundus sedimenti WF1
Subsystem of EMBL GEMs Methyloprofundus sedimenti WF1, a genome-scale metabolic model of Methyloprofundus sedimenti WF1. It holds 5 reactions and 1 gene.
The model file names no subsystems; reactions are grouped by the subsystem or pathway that their identifiers have in BiGG, VMH, KEGG or MetaCyc, so a group may be only a fragment of its pathway.

reaction | equation | compartment | EC | gene rule | PMID
Palmitoyl CoA desaturase  n C160CoA   n C161CoA | H+ + NADPH + O2 + Palmitoyl-CoA (n-C16:0CoA) => 2 H2O + Hexadecenoyl-CoA (n-C16:1CoA) + NADP+ | cytosol | 1.14.19.1 | WP_080521900.1 | -
FAO10 | ATP + 9 CoA + 7 FAD + 8 H2O + 8 NAD+ + Octadecenoate (n-C18:1) => 9 Acetyl-CoA + AMP + 7 FADH2 + 8 H+ + 8 NADH + Diphosphate | cytosol | - | - | -
PLIPA1E160 | H2O + Phosphatidylethanolamine (dihexadecanoyl, n-C16:0) => 2-Acyl-sn-glycero-3-phosphoethanolamine (n-C16:0) + H+ + Hexadecanoate (n-C16:0) | cytosol | 3.1.1.32 | - | -
PLIPA1E180 | H2O + Phosphatidylethanolamine (dioctadecanoyl, n-C18:0) => 2-Acyl-sn-glycero-3-phosphoethanolamine (n-C18:0) + H+ + Octadecanoate (n-C18:0) | cytosol | 3.1.1.32 | - | -
Fatty acid oxidation (octadecanoate) | ATP + 9 CoA + 8 FAD + 8 H2O + 8 NAD+ + Octadecanoate (n-C18:0) => 9 Acetyl-CoA + AMP + 8 FADH2 + 8 H+ + 8 NADH + Diphosphate | cytosol | - | - | -